Tetrahydrofolate interconversion in Enterovirga rhinocerotis

Class: One-carbon metabolism. Proteins placed by automatic annotation (unreviewed entries).

Member: glycine hydroxymethyltransferase (EC 2.1.2.1); D-alanine 2-hydroxymethyltransferase (EC 2.1.2.7). Genes: glyA (EV668_1372, A0A4V3DYV1)
  (6R)-5,10-methylene-5,6,7,8-tetrahydrofolate + glycine + H2O = (6S)-5,6,7,8-tetrahydrofolate + L-serine [RHEA:15481]
  (6R)-5,10-methylene-5,6,7,8-tetrahydrofolate + D-alanine + H2O = 2-methylserine + (6S)-5,6,7,8-tetrahydrofolate [RHEA:10064]
Member: methylenetetrahydrofolate reductase (NADH) (EC 1.5.1.54); methylenetetrahydrofolate reductase [NAD(P)H] (EC 1.5.1.20). Genes: EV668_2508 (A0A4R7BW32)
  (6S)-5-methyl-5,6,7,8-tetrahydrofolate + NAD(+) = (6R)-5,10-methylene-5,6,7,8-tetrahydrofolate + NADH + H(+) [RHEA:19821]
Member: formate--tetrahydrofolate ligase (EC 6.3.4.3). Genes: fhs (EV668_3888, A0A4R7BRZ3)
  (6S)-5,6,7,8-tetrahydrofolate + formate + ATP = (6R)-10-formyltetrahydrofolate + ADP + phosphate [RHEA:20221]
Member: methylenetetrahydrofolate dehydrogenase (NADP(+)) (EC 1.5.1.5); methenyltetrahydrofolate cyclohydrolase (EC 3.5.4.9). Genes: folD (EV668_2927, A0A4R7BW29)
  (6R)-5,10-methylene-5,6,7,8-tetrahydrofolate + NADP(+) = (6R)-5,10-methenyltetrahydrofolate + NADPH [RHEA:22812]
  (6R)-5,10-methenyltetrahydrofolate + H2O = (6R)-10-formyltetrahydrofolate + H(+) [RHEA:23700]
